LPS core biosynthesis in Granulicella pectinivorans

Class: Bacterial outer membrane biogenesis. Proteins placed by automatic annotation (unreviewed entries).

Member: lipid IVA 3-deoxy-D-manno-octulosonic acid transferase (EC 2.4.99.12). Genes: SAMN05421771_3944 (A0A1I6MYY3)
  lipid IVA (E. coli) + CMP-3-deoxy-beta-D-manno-octulosonate = alpha-Kdo-(2->6)-lipid IVA (E. coli) + CMP + H(+) [RHEA:28066]
